Protein export - Kocuria flava
KEGG pathway kfv03060
Organism: Kocuria flava (Prokaryotes > Bacteria > Actinomycetota > Kocuria)
Projected from a reference pathway through KEGG orthologs, so not all of it need apply to this organism.
Class: Genetic Information Processing > Folding, sorting and degradation

The protein export is the active transport of proteins from the cytoplasm to the exterior of the cell, or to the periplasmic compartment in Gram-negative bacteria. The sec dependent pathway is the general protein export system that transports newly synthesized proteins into or across the cell membrane. The translocation channel is formed from a conserved trimeric membrane protein complex, called the Sec61/SecY complex. The twin-arginine translocation (Tat) pathway is another protein transport system that transports folded proteins in bacteria, archaea, and chloroplasts. Many Tat systems comprise three functionally different membrane proteins, TatA, TatB, and TatC, but TatA and TatE seem to have overlapping functions, with TatA having by far the more important role.

Genes:
- AS188_13945: preprotein translocase subunit SecY [K03076]
- AS188_14175: preprotein translocase subunit SecE [K03073]
- AS188_09640: preprotein translocase subunit SecG [K03075]
- AS188_11310: preprotein translocase subunit SecD [K03072]
- AS188_11305: preprotein translocase subunit SecF [K03074]
- AS188_11315: preprotein translocase subunit YajC [K03210]
- AS188_02875: preprotein translocase YidC [K03217]
- AS188_13070: preprotein translocase subunit SecA [K03070; EC 7.4.2.8]
- AS188_12270: signal recognition particle [K03106; EC 3.6.5.4]
- AS188_12285: signal recognition particle-docking protein FtsY [K03110]
- AS188_04395: arsenic-transporting ATPase [K01551; EC 7.3.2.7, 7.3.-.-]
- AS188_10805: preprotein translocase [K03116]
- AS188_13300: preprotein translocase subunit TatA [K03117]
- AS188_10810: preprotein translocase subunit TatC [K03118]
- AS188_04235: hypothetical protein [K03100; EC 3.4.21.89]
- AS188_12205: S26 family signal peptidase [K03100; EC 3.4.21.89]
- AS188_12210: S26 family signal peptidase [K03100; EC 3.4.21.89]
- AS188_09035: signal peptidase II [K03101; EC 3.4.23.36]
- AS188_05735: hypothetical protein [K13280; EC 3.4.21.89]
